Pentose and glucuronate interconversion in Pedobacter frigidisoli

Class: Carbohydrate metabolism. Proteins placed by automatic annotation (unreviewed entries).

Member: glucuronate isomerase (EC 5.3.1.12). Genes: uxaC (EZ449_02575, A0A4R0P7F0)
  D-glucuronate = D-fructuronate [RHEA:13049]
  aldehydo-D-galacturonate = keto-D-tagaturonate [RHEA:27702]
Member: mannonate dehydratase (EC 4.2.1.8). Genes: uxuA (EZ449_15645, A0A4R0NW25), uxuA (EZ449_09025, A0A4R0P1Y1), uxuA (EZ449_05145, A0A4R0P800)
  D-mannonate = 2-dehydro-3-deoxy-D-gluconate + H2O [RHEA:20097]
